EMBL GEMs Muricauda ruestringensis DSM 13258: genome-scale metabolic model of Muricauda ruestringensis DSM 13258
Built automatically with CarveMe from the RefSeq genome (Machado et al. 2018, PMID 30192979).

The model has 1497 reactions, 1104 metabolites and 641 genes. Metabolites by compartment: cytosol 790, periplasm 175, extracellular space 139.
The model file names no subsystems; reactions are grouped by the subsystem or pathway that their identifiers have in BiGG, VMH, KEGG or MetaCyc, so a group may be only a fragment of its pathway.

Subsystems (reactions, genes):
- Exchange and demand reactions: 138, 0
- Cell Envelope Biosynthesis: 117, 37
- Cofactor and Prosthetic Group Biosynthesis: 108, 88
- Transport, Inner Membrane: 99, 27
- Nucleotide Salvage Pathway: 94, 52
- Glycerophospholipid metabolism: 80, 9
- Alternate Carbon Metabolism: 69, 57
- Lipopolysaccharide Biosynthesis / Recycling: 67, 25
- Transport, Outer Membrane Porin: 66, 4
- Transport: 44, 30
- Membrane Lipid Metabolism: 42, 22
- Transport, extracellular: 35, 18
- Murein Recycling: 30, 15
- Inorganic Ion Transport and Metabolism: 29, 14
- Arginine and proline metabolism: 24, 23
- Purine and Pyrimidine Biosynthesis: 23, 21
- Tyrosine, Tryptophan, and Phenylalanine Metabolism: 21, 21
- Glycolysis / Gluconeogenesis: 21, 26
- Reactions with no subsystem: 20, 16
- Methionine Metabolism: 19, 15
- Valine, leucine, and isoleucine metabolism: 17, 17
- Lysine metabolism: 16, 8
- Oxidative Phosphorylation: 16, 19
- Histidine metabolism: 15, 12
- Transport, Outer Membrane: 14, 5
- Cysteine Metabolism: 12, 19
- Threonine and Lysine Metabolism: 12, 15
- Folate Metabolism: 12, 10
- Citric Acid Cycle: 11, 14
- Pentose phosphate pathway: 11, 11
- Murein Biosynthesis: 10, 4
- Nitrogen metabolism: 9, 6
- Amino acids and related molecules: 9, 6
- Alanine and Aspartate Metabolism: 8, 11
- Glycine and Serine Metabolism: 8, 11
- Lipids: 7, 7
- Vitamins and Cofactor Biosynthesis: 7, 5
- Pyruvate metabolism: 7, 4
- Tyrosine metabolism: 6, 4
- NAD Metabolism: 6, 7
- 4 hydroxyphenylacetate catabolism: 5, 4
- Amino Acid Metabolism: 5, 3
- Glutamate metabolism: 5, 7
- Anaplerotic Reactions: 5, 6
- Nucleotide Metabolism: 4, 4
- Carbohydrates and related molecules: 4, 3
- Pyrimidine metabolism: 4, 3
- Valine, leucine and isoleucine degradation: 4, 2
- Central Metabolism: 4, 8
- Riboflavin metabolism: 3, 3
- Nucleotides and nucleic acids: 3, 3
- Purine metabolism: 3, 2
- Methylglyoxal Metabolism: 3, 4
- Starch and sucrose metabolism: 3, 2
- Sterol Biosynthesis: 3, 1
- Glucan Metabolism: 3, 1
- Glycine, serine, alanine, and threonine metabolism: 3, 2
- Fatty acid synthesis: 3, 2
- Fatty Acid Degradation: 2, 3
- Nucleotides: 2, 3
- TCA cycle: 2, 3
- Glycerolipid metabolism: 2, 3
- Cellulose Metabolism: 2, 1
- Membrane bioenergetics: 2, 1
- Other Amino Acid Metabolism: 2, 2
- Folate biosynthesis: 2, 1
- Pyrimidine catabolism: 2, 1
- Polyprenyl Metabolism: 2, 1
- Glyoxylate and dicarboxylate metabolism: 2, 2
- Glyoxylate Metabolism: 2, 1
- Glutathione metabolism: 2, 1
- Biomass and maintenance functions: 2, 3
- Gluconeogenesis: 2, 2
- Respiration: 2, 2
- Aromatic Compound degradation: 2, 1
- Sulfur metabolism: 2, 2
- Ubiquinone and other terpenoid-quinone biosynthesis: 1, 1
- IMP Biosynthesis: 1, 2
- Stickland Reaction: 1, 1
- Tryptophan metabolism: 1, 1
- Starch metabolism: 1, 1
- Phenylalanine, tyrosine and tryptophan biosynthesis: 1, 2
- Lysine biosynthesis: 1, 1
- UTP/CTP de novo Synthesis: 1, 0
- Tetrahydrobiopterin: 1, 1
- Energy Metabolism: 1, 0
- Photosynthesis: 1, 0
- Glycolysis: 1, 2
- Glycine, serine and threonine metabolism: 1, 0
- One carbon pool by folate: 1, 2
- Membrane Metabolism: 1, 0
- Glycogen Metabolism: 1, 1
- Calvin cycle/Pentose phosphate pathway: 1, 0
- Butanoate metabolism: 1, 2
- Terpenoid backbone biosynthesis: 1, 1
- Fatty acid elongation: 1, 2
- Respiratory chain: 1, 1
- Laminarine Metabolism: 1, 1
- Other: 1, 0
- Nitrite metabolism: 1, 1
- Arabinogalactan biosynthesis: 1, 1
- Homogentisate Pathway: 1, 1
- Fatty Acid Metabolism: 1, 0
- Propanoate metabolism: 1, 2
- Redox Metabolism: 1, 1
- Vitamin B6 metabolism: 1, 2
- Pyridoxine Metabolism: 1, 1
- SUCC transport: 1, 1
- Phosphate and sulfur: 1, 2
- Cofactor and Prosthetic Group Metabolism: 1, 4
- Thiamine metabolism: 1, 1

Biomass reaction Biomass reaction: 0.000215957 10-Formyltetrahydrofolate + 0.497466 L-Alanine + 0.000215957 S-Adenosyl-L-methionine + 0.286451 L-Arginine + 0.233442 L-Asparagine + 0.233442 L-Aspartate + 52.4155 ATP + 0.00504062 Calcium + 0.00504062 Chloride + 0.000557809 Coenzyme A + 9.68419e-05 Co2+ + 0.129292 CTP + 0.000686609 Cu2+ + 0.0886878 L-Cysteine + 0.0253397 DATP + 0.0261638 DCTP + 0.0261638 DGTP + 0.0253397 DTTP + 0.000215957 Flavin adenine dinucleotide oxidized + 0.00650293 Fe2+ + 0.00756142 Fe3+ + 0.254849 L-Glutamine + 0.254849 L-Glutamate + 0.59329 Glycine + 0.208303 GTP + 47.0666 H2O + 0.0917461 L-Histidine + 0.281354 L-Isoleucine + 0.189029 Potassium + 0.436303 L-Leucine + 0.332324 L-Lysine + 0.148832 L-Methionine + 0.00840103 Magnesium + 0.000215957 5,10-Methylenetetrahydrofolate + 0.000669178 Mn2+ + 9.68419e-05 Menaquinol 8 + 0.00177318 Nicotinamide adenine dinucleotide + 0.000432883 Nicotinamide adenine dinucleotide phosphate + 0.179414 L-Phenylalanine + 0.214074 L-Proline + 0.000215957 Pyridoxal 5'-phosphate + 0.000215957 Riboflavin + 0.208977 L-Serine + 0.004201 Sulfate + 0.000215957 5,6,7,8-Tetrahydrofolate + 0.000215957 Thiamine diphosphate + 0.245675 L-Threonine + 0.0550478 L-Tryptophan + 0.133541 L-Tyrosine + 0.0968419 Undecaprenyl-diphospho-N-acetylmuramoyl-(N-acetylglucosamine)-L-ala-D-glu-meso-2,6-diaminopimeloyl-D-ala-D-ala + 0.139553 UTP + 0.409798 L-Valine + 0.000330231 Zinc => 52.2462 ADP + 52.2462 H+ + 52.242 Phosphate + 0.749462 Diphosphate